EMBL GEMs Microvirga lotononidis WSM3557: Central Metabolism
Organism: Microvirga lotononidis WSM3557
4 reactions and 7 genes.
The model file names no subsystems; reactions are grouped by the subsystem or pathway that their identifiers have in BiGG, VMH, KEGG or MetaCyc, so a group may be only a fragment of its pathway.

1. Glycerol-3-phosphate dehydrogenase (FAD), EC 1.1.99.5
   Flavin adenine dinucleotide oxidized + Glycerol 3-phosphate → Dihydroxyacetone phosphate + Flavin adenine dinucleotide reduced  (cytosol)
   Genes: WP_009494024.1

2. Inositol 2-dehydrogenase, EC 1.1.1.18
   Myo-Inositol + Nicotinamide adenine dinucleotide → H+ + Nicotinamide adenine dinucleotide - reduced + 2-Inosose  (cytosol)
   Genes: WP_009490408.1 or WP_009492113.1 or WP_009763072.1

3. 3-oxoacid CoA-transferase (Succinyl-CoA: acetoacetate), EC 2.8.3.5
   Acetoacetate + Succinyl-CoA → Acetoacetyl-CoA + Succinate  (cytosol)
   Genes: WP_009764395.1 or WP_009764396.1 or (WP_009764395.1 and WP_009764396.1)

4. Pyruvate,phosphate dikinase., EC 2.7.9.1
   ATP + Phosphate + Pyruvate → AMP + H+ + Phosphoenolpyruvate + Diphosphate  (cytosol)
   Genes: WP_009764772.1